Other types of O-glycan biosynthesis - Apis laboriosa (Himalayan honeybee)
KEGG pathway alab00514
Organism: Apis laboriosa (Himalayan honeybee) (Eukaryotes > Animals > Insects > Hymenoptera)
Derived from the reference map by orthology, which does not show that the pathway is active here.
Class: Metabolism > Glycan biosynthesis and metabolism

Reactions
  UDP-alpha-D-galactose + Procollagen 5-hydroxy-L-lysine <=> UDP + 5-(D-Galactosyloxy)-L-lysine-procollagen (R03380, EC 2.4.1.50). Catalysed by collagen beta-1,O-galactosyltransferase: 122710814.
  UDP-N-acetyl-D-galactosamine + [Protein]-L-serine <=> UDP + Tn antigen (R05907, EC 2.4.1.41). Catalysed by polypeptide N-acetylgalactosaminyltransferase: 122715386, Pgant2 (122710829), Pgant9 (122712191), Pgant3 (122712275), Pgant35A (122719002), Pgant5 (122712732), Pgant7 (122713170).
  UDP-D-galactose + Tn antigen <=> UDP + Thomsen-Friedenreich antigen (R05908, EC 2.4.1.122). Catalysed by glycoprotein-N-acetylgalactosamine 3-beta-galactosyltransferase: 122717159, C1GalTA (122718704).
  Dolichyl phosphate D-mannose + [Protein]-L-serine <=> Dolichyl phosphate + G13027 (R07620, EC 2.4.1.109). Catalysed by dolichyl-phosphate-mannose-protein mannosyltransferase: twisted (122715218), rt (122715713).
  UDP-D-xylose + G13051 <=> UDP + G03532 (R09290, EC 2.4.2.42). Catalysed by UDP-D-xylose:beta-D-glucoside alpha-1,3-D-xylosyltransferase: shams (122717227).
  GDP-L-fucose + [Protein]-L-serine <=> GDP + G13052 (R09295, EC 2.4.1.221). Catalysed by peptide-O-fucosyltransferase: O-fut2 (122711343), O-fut1 (122712279).
  UDP-N-acetyl-D-glucosamine + G13052 <=> UDP + G13053 (R09296, EC 2.4.1.222). Catalysed by fringe: fng (122718255).
  UDP-N-acetyl-D-glucosamine + [Protein]-L-serine <=> UDP + G12573 (R09304, EC 2.4.1.255). Catalysed by protein O-GlcNAc transferase: sxc (122710559); EGF domain-specific O-GlcNAc transferase: Eogt (122716115).
  UDP-D-glucose + [Protein]-L-serine <=> UDP + G13051 (R09315, EC 2.4.1.376). Catalysed by EGF-domain serine glucosyl/xylosyltransferase: 122710882.
  UDP-D-glucose + G13052 <=> UDP + G10981 (R09316, EC 2.4.1.-). Catalysed by UDP-glucose:O-linked fucose beta-1,3-glucosyltransferase: 122718759.
  UDP-D-glucuronate + Thomsen-Friedenreich antigen <=> UDP + Glucuronylated core 1 glycans (linear) (R12482, EC 2.4.1.135). Catalysed by beta-1,3-glucuronyltransferase P: GlcAT-P (122717916).
  UDP-D-xylose + G03532 <=> UDP + G10913 (R12637, EC 2.4.2.62). Catalysed by xylosyl alpha-1,3-xylosyltransferase: Xxylt (122711485).
